Organism: Motacilla alba. Proteins placed by automatic annotation (unreviewed entries).

Member: aminocarboxymuconate-semialdehyde decarboxylase (EC 4.1.1.45). Genes: Acmsd (MOTALB_R08049, A0A7K5CJA3)
  (2Z,4Z)-2-amino-3-carboxymuconate 6-semialdehyde + H(+) = 2-aminomuconate 6-semialdehyde + CO2 [RHEA:16557]

Pathway: quinolate metabolism (secondary metabolite metabolism) in Motacilla alba.
